Organism: Shewanella oneidensis MR-1
Source: SONE211586Cyc 22.5 (computationally predicted pathway/genome database)

Steps:
1. isopentenyl diphosphate <=> dimethylallyl diphosphate (EC 5.3.3.2)
   no enzyme is linked to this step in the database
2. dimethylallyl diphosphate + isopentenyl diphosphate => geranyl diphosphate + diphosphate (EC 2.5.1.1)
   enzyme: geranyl-diphosphate synthase/farnesyl-diphosphate synthase IspA, encoded by ispA (SO_1526); located in cytosol
3. geranyl diphosphate + isopentenyl diphosphate => (2E,6E)-farnesyl diphosphate + diphosphate (EC 2.5.1.10)
   enzyme: geranyl-diphosphate synthase/farnesyl-diphosphate synthase IspA, encoded by ispA (SO_1526); located in cytosol

Genes (1): ispA

Pathway name: trans, trans-farnesyl diphosphate biosynthesis

Identifier: PWY-5123
Synonyms: FPP biosynthesis; trans, trans-farnesyl diphosphate biosynthesis
Pathway class: All-Trans-Farnesyl-PP-Biosynthesis
Part of: polyisoprenoid biosynthesis (E. coli)
Evidence: computational
